One subsystem of AGORA2 Campylobacter coli BFR CA 9557, a genome-scale metabolic model of Campylobacter coli BFR CA 9557, version 2.01: 8 reactions and 8 genes.

- L-alanine <-> D-alanine in the cytosol. Alanine Racemase (EC 5.1.1.1), encoded by Campylobacter_coli_BFR_CA_9557__.RAST.CDS.1226.
- 2 D-alanine + ATP -> ADP + D-Alanyl-D-alanine + proton + hydrogenphosphate in the cytosol. D-alanine--D-alanine ligase (EC 6.3.2.4), no gene assigned.
- N(omega)-(L-Arginino)succinate <-> L-arginine + Fumarate in the cytosol. Argininosuccinate Lyase (EC 4.3.2.1), encoded by Campylobacter_coli_BFR_CA_9557__.RAST.CDS.1252.
- L-aspartate + ATP + L-citrulline -> AMP + N(omega)-(L-Arginino)succinate + proton + Diphosphate in the cytosol. Argininosuccinate Synthase (EC 6.3.4.5), encoded by Campylobacter_coli_BFR_CA_9557__.RAST.CDS.963.
- L-aspartate + ATP + L-glutamine + Water -> AMP + L-asparagine + L-glutamate + proton + Diphosphate in the cytosol. Asparagine Synthase (Glutamine-Hydrolysing) (EC 6.3.5.4), no gene assigned.
- L-asparagine + Water -> L-aspartate + Ammonium in the cytosol. L-Asparagine Amidohydrolase / Cyanoamino Acid Metabolism / Nitrogen Metabolism Ec:3.5.1.1 Ec:3.5.1.38, encoded by Campylobacter_coli_BFR_CA_9557__.RAST.CDS.314.
- L-aspartate -> Fumarate + Ammonium in the cytosol. L-aspartase (EC 4.3.1.1), encoded by Campylobacter_coli_BFR_CA_9557__.RAST.CDS.259.
- 2-Oxoglutarate + L-aspartate <-> L-glutamate + Oxaloacetate in the cytosol. Aspartate Transaminase (EC 2.6.1.1), encoded by Campylobacter_coli_BFR_CA_9557__.RAST.CDS.469 or Campylobacter_coli_BFR_CA_9557__.RAST.CDS.1041 or Campylobacter_coli_BFR_CA_9557__.RAST.CDS.1040.

Genes: Campylobacter_coli_BFR_CA_9557__.RAST.CDS.1226, Campylobacter_coli_BFR_CA_9557__.RAST.CDS.1252, Campylobacter_coli_BFR_CA_9557__.RAST.CDS.963, Campylobacter_coli_BFR_CA_9557__.RAST.CDS.259, Campylobacter_coli_BFR_CA_9557__.RAST.CDS.469, Campylobacter_coli_BFR_CA_9557__.RAST.CDS.1041, Campylobacter_coli_BFR_CA_9557__.RAST.CDS.1040, Campylobacter_coli_BFR_CA_9557__.RAST.CDS.314

Subsystem: Alanine and aspartate metabolism